Glycolysis in Paracoccus sanguinis

Class: Carbohydrate degradation. Proteins placed by automatic annotation (unreviewed entries).

Sub-pathway: D-glyceraldehyde 3-phosphate and glycerone phosphate from D-glucose
Step 2 of 4: glucose-6-phosphate isomerase (EC 5.3.1.9). Genes: pgi (SAMN05444276_102364, A0A1H2X3H7)
  alpha-D-glucose 6-phosphate = beta-D-fructose 6-phosphate [RHEA:11816]

Sub-pathway: D-glyceraldehyde 3-phosphate from glycerone phosphate
Step 1 of 1: triose-phosphate isomerase (EC 5.3.1.1). Genes: tpiA (SAMN05444276_103263, A0A1H2ZWW6)
  D-glyceraldehyde 3-phosphate = dihydroxyacetone phosphate [RHEA:18585]

Sub-pathway: pyruvate from D-glyceraldehyde 3-phosphate
Step 2 of 5: phosphoglycerate kinase (EC 2.7.2.3). Genes: pgk (SAMN05444276_101164, A0A099GE23)
  (2R)-3-phosphoglycerate + ATP = (2R)-3-phospho-glyceroyl phosphate + ADP [RHEA:14801]
Step 3 of 5: phosphoglycerate mutase (2,3-diphosphoglycerate-dependent) (EC 5.4.2.11); phosphoglycerate mutase (2,3-diphosphoglycerate-independent) (EC 5.4.2.12). Genes: gpmI (SAMN05444276_102525, A0A1H2XII6)
  (2R)-2-phosphoglycerate = (2R)-3-phosphoglycerate [RHEA:15901]
Step 4 of 5: phosphopyruvate hydratase (EC 4.2.1.11). Genes: eno (SAMN05444276_101299, A0A099G9V4)
  (2R)-2-phosphoglycerate = phosphoenolpyruvate + H2O [RHEA:10164]
Step 5 of 5: pyruvate kinase (EC 2.7.1.40). Genes: SAMN05444276_1011054 (A0A099GDR4)
  pyruvate + ATP = phosphoenolpyruvate + ADP + H(+) [RHEA:18157]
